MapMan bin: Chromatin organisation > DNA methylation > RNA-directed DNA methylation (RdDM) pathway > auxiliary factor (MORC)
Species: Marchantia polymorpha
Database: MapMan bin assignment (MapMan store resource 538)
Identifier: 12.5.1.2
Parent bin: Chromatin organisation > DNA methylation > RNA-directed DNA methylation (RdDM) pathway

Genes assigned to this bin (3):
- mapoly0002s0070
- mapoly0013s0006
- mapoly0029s0099
